Organism: Musa balbisiana
Source: MbalbisianaCyc enzyme list, placed on PMN pathways by enzyme name (computationally predicted pathway/genome database)

Reaction steps:
1. L-threonine => (Z)-2-aminobutenoate + H2O
   enzyme: threonine deaminase, encoded by ITC1587_BCHR9_G27848, ITC1587_BCHR8_G21740, ITC1587_BCHR4_G10240, ITC1587_BCHR5_G13015
2. (Z)-2-aminobutenoate => 2-iminobutanoate (spontaneous)
3. 2-iminobutanoate + H2O => 2-oxobutanoate + ammonium (EC 3.5.99.10; spontaneous)
   follows step 1
4. H+ + pyruvate + 2-oxobutanoate => (S)-2-aceto-2-hydroxybutanoate + CO2 (EC 2.2.1.6)
   no enzyme is linked to this step in the database
   follows step 1
5. H+ + (S)-2-aceto-2-hydroxybutanoate + NADPH => (R)-2,3-dihydroxy-3-methylpentanoate + NADP+ (EC 1.1.1.86)
   no enzyme is linked to this step in the database
6. (R)-2,3-dihydroxy-3-methylpentanoate => (3S)-3-methyl-2-oxopentanoate + H2O (EC 4.2.1.9)
   no enzyme is linked to this step in the database
7. L-glutamate + (3S)-3-methyl-2-oxopentanoate => L-isoleucine + 2-oxoglutarate (EC 2.6.1.42)
   no enzyme is linked to this step in the database

Genes (4): ITC1587_BCHR9_G27848, ITC1587_BCHR8_G21740, ITC1587_BCHR4_G10240, ITC1587_BCHR5_G13015

The pathway described above is: L-isoleucine biosynthesis I (from threonine)

Identifier: ILEUSYN-PWY
Pathway class: L-isoleucine Biosynthesis
Part of: superpathway of branched chain amino acid biosynthesis; superpathway of L-isoleucine biosynthesis I; superpathway of isoleucine and valine biosynthesis
Linked pathways: L-threonine -> L-threonine biosynthesis
Evidence in the reference record: experimental

Summary (from the reference record of this pathway):
All three branched-chain amino acids, leucine, isoleucine and valine, are essential amino acids, which human and animals must obtain from their diet. The biosynthesis pathways in plants are largely inferred from microbial pathways. Valine and leucine are both derived from pyruvate. Their biosynthesis shares the same initial steps. On the other hand, isoleucine is derived from threonine. However, the isoleucine biosynthesis pathway is almost parallel to valine biosynthesis, except for its first step which involves a threonine deaminase. These two pathways share four common enzymes, each enzyme has dual substrate specificity. Many steps in the branched-chain amino acid biosynthesis pathways are commercially significant targets for herbicides. They include threonine deaminase, acetolactate synthase, and ketol-acid reductoisomerase. This pathway occurs in plastids.
